Organism: Martelella lutilitoris. Proteins placed by automatic annotation (unreviewed entries).

Member: tRNA-guanosine(34) preQ1 transglycosylase (EC 2.4.2.29). Genes: tgt (FF124_13605, A0A5C4JP32)
  7-aminomethyl-7-carbaguanine + guanosine(34) in tRNA = 7-aminomethyl-7-carbaguanosine(34) in tRNA + guanine [RHEA:24104]
Member: S-adenosylmethionine:tRNA ribosyltransferase-isomerase (EC 2.4.99.17). Genes: queA (FF124_13610, A0A5C4JPK7)
  7-aminomethyl-7-carbaguanosine(34) in tRNA + S-adenosyl-L-methionine = epoxyqueuosine(34) in tRNA + adenine + L-methionine + 2 H(+) [RHEA:32155]
Member: epoxyqueuosine reductase (EC 1.17.99.6). Genes: queG (FF124_12415, A0A5C4JQQ7)
  epoxyqueuosine(34) in tRNA + AH2 = queuosine(34) in tRNA + A + H2O [RHEA:32159]

Pathway: tRNA-queuosine biosynthesis (trna modification) in Martelella lutilitoris.
